Organism: Actinomadura spongiicola. Proteins placed by automatic annotation (unreviewed entries).

Sub-pathway: (R)-pantoate from 3-methyl-2-oxobutanoate
Step 1 of 2: 3-methyl-2-oxobutanoate hydroxymethyltransferase (EC 2.1.2.11). Genes: panB (D0T12_10800, A0A372GK00)
  (6R)-5,10-methylene-5,6,7,8-tetrahydrofolate + 3-methyl-2-oxobutanoate + H2O = 2-dehydropantoate + (6S)-5,6,7,8-tetrahydrofolate [RHEA:11824]

Sub-pathway: beta-alanine from L-aspartate
Step 1 of 1: aspartate 1-decarboxylase (EC 4.1.1.11). Genes: panD (D0T12_32000, A0A372G873)
  L-aspartate + H(+) = beta-alanine + CO2 [RHEA:19497]

Sub-pathway: (R)-pantothenate from (R)-pantoate and beta-alanine
Step 1 of 1: pantoate--beta-alanine ligase (AMP-forming) (EC 6.3.2.1). Genes: panC (D0T12_31995, A0A372G854)
  (R)-pantoate + beta-alanine + ATP = (R)-pantothenate + AMP + diphosphate + H(+) [RHEA:10912]

Pathway: (R)-pantothenate biosynthesis (cofactor biosynthesis) in Actinomadura spongiicola.
